EMBL GEMs Streptosporangium amethystogenes NRRL B 2639: Xylan Metabolism
Organism: Streptosporangium amethystogenes NRRL B 2639
6 reactions and 4 genes.
The model file names no subsystems; reactions are grouped by the subsystem or pathway that their identifiers have in BiGG, VMH, KEGG or MetaCyc, so a group may be only a fragment of its pathway.

- H2O + Xylan (4 backbone units, 1 glcur side chain) <-> D-Glucuronate + Xylotetraose in the cytosol. Alpha-glucuronidase, de-branching xylan, no gene assigned.
- 3 H2O + Xylotetraose <-> 4 D-Xylose in the cytosol. Exo-xylosidase, encoded by WP_051752961.1 or WP_084195288.1.
- 2 H2O + Xylotriose <-> 3 D-Xylose in the cytosol. Exo-xylosidase, encoded by WP_051752961.1 or WP_084195288.1.
- H2O + Xylobiose <-> 2 D-Xylose in the cytosol. Exo-xylosidase, encoded by WP_051752961.1 or WP_084195288.1.
- H2O + Xylan (12 backbone units, 3 glcur side chain) -> Xylan (4 backbone units, 1 glcur side chain) + Xylan (8 backbone units, 2 glcur side chain) in the extracellular space. Xylanase (endo-acting) (extracellular), encoded by WP_051751878.1 or WP_051753304.1.
- H2O + Xylan (8 backbone units, 2 glcur side chain) -> 2 Xylan (4 backbone units, 1 glcur side chain) in the extracellular space. Xylanase (endo-acting) (extracellular), encoded by WP_051751878.1 or WP_051753304.1.